Pathway: Ether lipid metabolism - Nematolebias whitei (Rio pearlfish)
KEGG pathway nwh00565
Organism: Nematolebias whitei (Rio pearlfish) (Eukaryotes > Animals > Fishes > other Teleostei)
The steps and any description are KEGG's general ones. This genome's genes are matched to them by orthology.
Class: Metabolism > Lipid metabolism

Sulfoglycolipids biosynthesis, ceramide/1-alkyl-2-acylglycerol => sulfatide/seminolipid (module M00067, complete in this genome)
(1) N-Acylsphingosine => Galactosylceramide. UDP-alpha-D-galactose + N-Acylsphingosine <=> UDP + Galactosylceramide (R01500, EC 2.4.1.47). Catalysed by ceramide galactosyltransferase: ugt8 (119408100).
(2) Galactosylceramide => Sulfatide. 3'-Phosphoadenylyl sulfate + Galactosylceramide <=> Adenosine 3',5'-bisphosphate + Sulfatide (R04017, EC 2.8.2.11). Catalysed by galactosylceramide sulfotransferase: gal3st1a (119412951), gal3st1b (119424453).
(3) New starting compound: 1-Alkyl-2-acylglycerol => Galactosyl-1-alkyl-2-acylglycerol. 1-Alkyl-2-acylglycerol + UDP-alpha-D-galactose <=> Galactosyl-1-alkyl-2-acylglycerol + UDP (R10804, EC 2.4.1.47). Catalysed by ceramide galactosyltransferase: ugt8.
(4) Galactosyl-1-alkyl-2-acylglycerol => Seminolipid. 3'-Phosphoadenylyl sulfate + Galactosyl-1-alkyl-2-acylglycerol <=> Adenosine 3',5'-bisphosphate + Seminolipid (R10805, EC 2.8.2.11). Catalysed by galactosylceramide sulfotransferase: gal3st1a, gal3st1b.

Further reactions
  1-(1-Alkenyl)-sn-glycero-3-phosphocholine => sn-Glycero-3-phosphocholine. 1-(1-Alkenyl)-sn-glycero-3-phosphocholine + H2O <=> Aldehyde + sn-Glycero-3-phosphocholine (R02745, EC 3.3.2.2). Catalysed by alkenylglycerophosphocholine hydrolase: tmem86a (119416010), tmem86b (119422206).
  sn-Glycero-3-phosphoethanolamine => 1-(1-Alkenyl)-sn-glycero-3-phosphoethanolamine. 1-(1-Alkenyl)-sn-glycero-3-phosphoethanolamine + H2O <=> Aldehyde + sn-Glycero-3-phosphoethanolamine (R03415, EC 3.3.2.2). Catalysed by alkenylglycerophosphocholine hydrolase: tmem86a, tmem86b.
  1-(1-Alkenyl)-sn-glycero-3-phosphoethanolamine => O-1-Alk-1-enyl-2-acyl-sn-glycero-3-phosphoethanolamine. Acyl-CoA + 1-(1-Alkenyl)-sn-glycero-3-phosphoethanolamine <=> CoA + O-1-Alk-1-enyl-2-acyl-sn-glycero-3-phosphoethanolamine (R04413, EC 2.3.1.121). Catalysed by lysophospholipid acyltransferase: lpcat4 (119415561).
  O-1-Alk-1-enyl-2-acyl-sn-glycero-3-phosphoethanolamine => 1-(1-Alkenyl)-sn-glycero-3-phosphoethanolamine. O-1-Alk-1-enyl-2-acyl-sn-glycero-3-phosphoethanolamine + H2O <=> 1-(1-Alkenyl)-sn-glycero-3-phosphoethanolamine + Carboxylate (R07379, EC 3.1.1.4). Catalysed by secretory phospholipase A2: pla2g12b (119411592), 119413622, 119413659, 119414106, 119414107, pla2g12a (119422649), 119422708, 119424353, pla2g3 (119424599); phospholipase B1, membrane-associated: plb1 (119427666); cytosolic phospholipase A2: pla2g4ab (119430441); calcium-independent phospholipase A2: pla2g6 (119422946); HRAS-like suppressor 3: 119408945, plaat1l (119429059).
  1-(1-Alkenyl)-sn-glycero-3-phosphoethanolamine => 1-(1-Alkenyl)-sn-glycerol. 1-(1-Alkenyl)-sn-glycero-3-phosphoethanolamine + H2O <=> 1-(1-Alkenyl)-sn-glycerol + Ethanolamine phosphate (R07380, EC 3.1.4.-). Catalysed by ectonucleotide pyrophosphatase/phosphodiesterase family member 6: enpp6 (119408607).
  1-(1-Alkenyl)-sn-glycero-3-phosphoethanolamine => 1-(1-Alkenyl)-sn-glycero-3-phosphate. 1-(1-Alkenyl)-sn-glycero-3-phosphoethanolamine + H2O <=> 1-(1-Alkenyl)-sn-glycero-3-phosphate + Ethanolamine (R07388, EC 3.1.4.39). Catalysed by ectonucleotide pyrophosphatase/phosphodiesterase family member 2: 119410418; lysophospholipase D: gdpd1 (119410516), gdpd3a (119422191).
  O-1-Alk-1-enyl-2-acyl-sn-glycero-3-phosphoethanolamine <=> 1-Alkenyl-2-acylglycerol. O-1-Alk-1-enyl-2-acyl-sn-glycero-3-phosphoethanolamine + CMP <=> 1-Alkenyl-2-acylglycerol + CDP-ethanolamine (R07384, EC 2.7.8.1). Catalysed by ethanolaminephosphotransferase: selenoi (119418066); choline/ethanolamine phosphotransferase: cept1b (119412645).
  O-1-Alk-1-enyl-2-acyl-sn-glycero-3-phosphoethanolamine => 2-Acyl-1-(1-alkenyl)-sn-glycero-3-phosphate. O-1-Alk-1-enyl-2-acyl-sn-glycero-3-phosphoethanolamine + H2O <=> 2-Acyl-1-(1-alkenyl)-sn-glycero-3-phosphate + Ethanolamine (R07385, EC 3.1.4.4). Catalysed by phospholipase D1/2: 119420161, 119420298, pld1b (119426608); phospholipase D3/4: pld3 (119411417), 119427122.
  1-Alkyl-2-acetyl-sn-glycerol => 2-Acetyl-1-alkyl-sn-glycero-3-phosphocholine. CDP-choline + 1-Alkyl-2-acetyl-sn-glycerol <=> CMP + 2-Acetyl-1-alkyl-sn-glycero-3-phosphocholine (R04321, EC 2.7.8.2). Catalysed by diacylglycerol cholinephosphotransferase: chpt1 (119428398); choline/ethanolamine phosphotransferase: cept1b.
  2-Acetyl-1-alkyl-sn-glycero-3-phosphocholine => 1-Organyl-2-lyso-sn-glycero-3-phosphocholine. 2-Acetyl-1-alkyl-sn-glycero-3-phosphocholine + H2O <=> 1-Organyl-2-lyso-sn-glycero-3-phosphocholine + Acetate (R04452, EC 3.1.1.47). Catalysed by platelet-activating factor acetylhydrolase: pla2g7 (119418009); platelet-activating factor acetylhydrolase IB subunit alpha: 119410593, 119420510; platelet-activating factor acetylhydrolase IB subunit beta/gamma: pafah1b3 (119409960), pafah1b2 (119420661).
  1-Organyl-2-lyso-sn-glycero-3-phosphocholine => 2-Acetyl-1-alkyl-sn-glycero-3-phosphocholine. Acetyl-CoA + 1-Organyl-2-lyso-sn-glycero-3-phosphocholine <=> CoA + 2-Acetyl-1-alkyl-sn-glycero-3-phosphocholine (R03437, EC 2.3.1.67). Catalysed by lysophosphatidylcholine acyltransferase / lyso-PAF acetyltransferase: 119410169, lpcat1 (119425819); lysophospholipid acyltransferase: lpcat4.
  1-Organyl-2-lyso-sn-glycero-3-phosphocholine => 1-Radyl-2-acyl-sn-glycero-3-phosphocholine. Acyl-CoA + 1-Organyl-2-lyso-sn-glycero-3-phosphocholine <=> CoA + 1-Radyl-2-acyl-sn-glycero-3-phosphocholine (R03438, EC 2.3.1.23). Catalysed by lysophosphatidylcholine acyltransferase / lyso-PAF acetyltransferase: 119410169, lpcat1.
  1-Radyl-2-acyl-sn-glycero-3-phosphocholine => 1-Organyl-2-lyso-sn-glycero-3-phosphocholine. 1-Radyl-2-acyl-sn-glycero-3-phosphocholine + H2O <=> 1-Organyl-2-lyso-sn-glycero-3-phosphocholine + Carboxylate (R07387, EC 3.1.1.4). Catalysed by secretory phospholipase A2: pla2g12b, 119413622, 119413659, 119414106, 119414107, pla2g12a, 119422708, 119424353, pla2g3; phospholipase B1, membrane-associated: plb1; cytosolic phospholipase A2: pla2g4ab; calcium-independent phospholipase A2: pla2g6; HRAS-like suppressor 3: 119408945, plaat1l.
  2-Acyl-1-alkyl-sn-glycero-3-phosphate => 1-Alkyl-2-acylglycerol. 2-Acyl-1-alkyl-sn-glycero-3-phosphate + H2O <=> 1-Alkyl-2-acylglycerol + Orthophosphate (R04162, EC 3.1.3.4). Catalysed by phospholipid phosphatase: plpp3 (119407478), 119407853, 119413278, 119414437, ppap2d (119421724), 119422771, plpp1a (119424843), plpp2a (119427765).
  1-Alkyl-2-acylglycerol => 1-Alkyl-2-acylglycerophosphoethanolamine. CDP-ethanolamine + 1-Alkyl-2-acylglycerol <=> CMP + 1-Alkyl-2-acylglycerophosphoethanolamine (R06364, EC 2.7.8.1). Catalysed by ethanolaminephosphotransferase: selenoi; choline/ethanolamine phosphotransferase: cept1b.
  1-Alkyl-2-acylglycerophosphoethanolamine => O-1-Alk-1-enyl-2-acyl-sn-glycero-3-phosphoethanolamine. 1-Alkyl-2-acylglycerophosphoethanolamine + 2 Ferrocytochrome b5 + Oxygen + 2 H+ <=> O-1-Alk-1-enyl-2-acyl-sn-glycero-3-phosphoethanolamine + 2 Ferricytochrome b5 + 2 H2O (R04571, EC 1.14.19.77). Catalysed by plasmanylethanolamine desaturase: peds1b (119417484).
  1-Alkyl-2-acylglycerol => 1-Radyl-2-acyl-sn-glycero-3-phosphocholine. 1-Alkyl-2-acylglycerol + CDP-choline <=> 1-Radyl-2-acyl-sn-glycero-3-phosphocholine + CMP (R07389, EC 2.7.8.2). Catalysed by diacylglycerol cholinephosphotransferase: chpt1; choline/ethanolamine phosphotransferase: cept1b.
  Acylglycerone phosphate => O-Alkylglycerone phosphate. Acylglycerone phosphate + Long-chain alcohol <=> O-Alkylglycerone phosphate + Long-chain acid anion (R04311, EC 2.5.1.26). Catalysed by alkyldihydroxyacetonephosphate synthase: agps (119419629).

Modules complete in this genome
  Sulfoglycolipids biosynthesis, ceramide/1-alkyl-2-acylglycerol => sulfatide/seminolipid (M00067)
